L-kynurenine degradation in Parapusillimonas granuli

Class: Amino-acid degradation. Proteins placed by automatic annotation (unreviewed entries).

Sub-pathway: L-alanine and anthranilate from L-kynurenine
Step 1 of 1: kynureninase (EC 3.7.1.3). Genes: kynU (H0A72_21510, A0A853G822)
  L-kynurenine + H2O = anthranilate + L-alanine + H(+) [RHEA:16813]
  3-hydroxy-L-kynurenine + H2O = 3-hydroxyanthranilate + L-alanine + H(+) [RHEA:25143]
